Organism: Rattus norvegicus (translated from human by orthology)
Modification: cleavage

Substrates and sites (the sources may list a subunit or partner of the modifying enzyme):
- Serpina3n: Leu385 [HPRD; PMID 10209959]

Enzyme: Klk1c3